Gut microbiome atlas model msp_0995: Pantothenate and CoA biosynthesis
Organism: unclassified Oribacterium (metagenomic species pangenome msp_0995)
12 reactions.
The model file names no subsystems; reactions are grouped by the subsystem or pathway that their identifiers have in BiGG, VMH, KEGG or MetaCyc, so a group may be only a fragment of its pathway.

reaction | equation | compartment | EC | gene rule | PMID
rxn00003: 2-Acetolactate pyruvate-lyase (carboxylating) | 2 Pyruvate + H+ -> CO2 + ALCTT | cytosol | 2.2.1.6, 4.1.3.18 | - | -
rxn02186: 2,3-Dihydroxy-3-methylbutanoate:NADP+ oxidoreductase (isomerizing) | NADPH + H+ + ALCTT -> NADP + 2,3-Dihydroxy-isovalerate | cytosol | 1.1.1.86 | - | -
rxn00898: 2,3-Dihydroxy-3-methylbutanoate hydro-lyase | 2,3-Dihydroxy-isovalerate -> H2O + 3-Methyl-2-oxobutanoate | cytosol | 4.2.1.9 | - | -
rxn01790: (R)-Pantoate:NADP+ 2-oxidoreductase | NADPH + H+ + 2-Dehydropantoate -> NADP + Pantoate | cytosol | 1.1.1.169 | - | -
rxn02128: ATP:pantothenate 4'-phosphotransferase | ATP + Pantetheine -> ADP + Phosphopantetheine | cytosol | 2.7.1.33, 2.7.1.34 | - | -
rxn02175: ATP:pantetheine-4'-phosphate adenylyltransferase | ATP + Phosphopantetheine <-> PPi + Dephospho-CoA | cytosol | 2.7.7.3 | - | -
rxn00100: ATP:dephospho-CoA 3'-phosphotransferase | ATP + Dephospho-CoA -> ADP + CoA | cytosol | 2.7.1.24 | - | -
rxn03047: ATP:pantothenate 4'-phosphotransferase | ATP + N-Pantothenoylcysteine <-> ADP + (R)-4'-Phosphopantothenoyl-L-cysteine | cytosol | 2.7.1.33 | - | -
rxn02341: N-[(R)-4'-Phosphopantothenoyl]-L-cysteine carboxy-lyase | H+ + (R)-4'-Phosphopantothenoyl-L-cysteine -> CO2 + Phosphopantetheine | cytosol | 4.1.1.36 | - | -
rxn06023: CoA:apo-[acyl-carrier-protein] pantetheinephosphotransferase | CoA + apo-ACP -> Adenosine 3-5-bisphosphate + ACP | cytosol | 2.7.8.7 | - | -
rxn12510: ATP:pantothenate 4'-phosphotransferase | ATP + PAN -> ADP + 4-phosphopantothenate | cytosol | 2.7.1.33 | - | -
rxn09177: phosphopantothenate-cysteine ligase | CTP + L-Cysteine + 4-phosphopantothenate -> PPi + CMP + (R)-4'-Phosphopantothenoyl-L-cysteine | cytosol | 6.3.2.5 | - | -